A KEGG organism pathway
Organism: Acinetobacter guillouiae (Prokaryotes > Bacteria > other Gammaproteobacteria > Acinetobacter)
The steps and any description are KEGG's general ones. This genome's genes are matched to them by orthology.

Genes
- rotA (AS4_00170): peptidyl-prolyl cis-trans isomerase RotA [K03767; EC 5.2.1.8]

Name of this pathway: Viral life cycle - HIV-1 - Acinetobacter guillouiae
KEGG pathway agu03250
Class: Genetic Information Processing > Information processing in viruses
